One subsystem of EMBL GEMs Carnobacterium divergens DSM 20623 66, a genome-scale metabolic model of Carnobacterium divergens DSM 20623 66: 16 reactions and 8 genes.
The model file names no subsystems; reactions are grouped by the subsystem or pathway that their identifiers have in BiGG, VMH, KEGG or MetaCyc, so a group may be only a fragment of its pathway.

1. 3-hydroxyisobutyryl-CoA hydrolase, EC 3.1.2.4
   H2O + (S)-3-Hydroxyisobutyryl-CoA → CoA + H+ + 3-Hydroxy-2-methylpropanoate  (cytosol)

2. Acetolactate synthase, EC 2.2.1.6
   H+ + 2 Pyruvate → (S)-2-Acetolactate + CO2  (cytosol)

3. Acyl CoA dehydrogenase  isobutyryl CoA, EC 1.3.99.2
   O2 + 2 Isobutyryl-CoA → 2 H2O + 2 2-Methylprop-2-enoyl-CoA  (cytosol)

4. Dihydroxy-acid dehydratase (2,3-dihydroxy-3-methylbutanoate), EC 4.2.1.9
   (R)-2,3-Dihydroxy-3-methylbutanoate → 3-Methyl-2-oxobutanoate + H2O  (cytosol)
   Genes: ilvD [WP_034572890_1]

5. 2-isopropylmalate synthase, EC 2.3.3.13
   3-Methyl-2-oxobutanoate + Acetyl-CoA + H2O → 3-Carboxy-3-hydroxy-4-methylpentanoate + CoA + H+  (cytosol)
   Genes: DY202_RS12145 [WP_034572898_1]

6. 2-isopropylmalate hydratase, EC 4.2.1.33
   2-Isopropylmaleate + H2O ⇌ 3-Carboxy-3-hydroxy-4-methylpentanoate  (cytosol)
   Genes: leuC [WP_034572902_1] and leuD [WP_034572904_1]

7. Valine transaminase, EC 2.6.1.6
   2-Oxoglutarate + L-Valine ⇌ 3-Methyl-2-oxobutanoate + L-Glutamate  (cytosol)
   Genes: DY202_RS01215 [WP_034572139_1]

8. Isoleucine transaminase, EC 2.6.1.42
   2-Oxoglutarate + L-Isoleucine ⇌ (S)-3-Methyl-2-oxopentanoate + L-Glutamate  (cytosol)
   Genes: DY202_RS01215 [WP_034572139_1]

9. Leucine transaminase, EC 2.6.1.67
   2-Oxoglutarate + L-Leucine ⇌ 4-Methyl-2-oxopentanoate + L-Glutamate  (cytosol)
   Genes: DY202_RS01215 [WP_034572139_1]

10. 3-isopropylmalate dehydrogenase, EC 1.1.1.85
   3-Carboxy-2-hydroxy-4-methylpentanoate + NAD+ → 3-Carboxy-4-methyl-2-oxopentanoate + H+ + NADH  (cytosol)
   Genes: leuB [WP_034572900_1]

11. 2-Oxo-4-methyl-3-carboxypentanoate decarboxylation, EC 1.1.1.85
   3-Carboxy-4-methyl-2-oxopentanoate + H+ → 4-Methyl-2-oxopentanoate + CO2  (cytosol)
   Genes: leuB [WP_034572900_1] (can also be spontaneous)

12. 3-isopropylmalate dehydratase, EC 4.2.1.33
   3-Carboxy-2-hydroxy-4-methylpentanoate ⇌ 2-Isopropylmaleate + H2O  (cytosol)
   Genes: leuC [WP_034572902_1] and leuD [WP_034572904_1]

13. L-threonine deaminase, EC 4.3.1.19
   L-Threonine → 2-Oxobutanoate + Ammonium  (cytosol)
   Genes: ilvA [WP_034572906_1]

14. 2-aceto-2-hydroxybutanoate synthase, EC 2.2.1.6
   2-Oxobutanoate + H+ + Pyruvate → (S)-2-Aceto-2-hydroxybutanoate + CO2  (cytosol)

15. Ketol-acid reductoisomerase (2-Acetolactate), EC 1.1.1.86
   (S)-2-Aceto-2-hydroxybutanoate + H+ + NADPH ⇌ (R)-2,3-Dihydroxy-3-methylpentanoate + NADP+  (cytosol)
   Genes: WP_034572896.1

16. Dihydroxy-acid dehydratase (2,3-dihydroxy-3-methylpentanoate), EC 4.2.1.9
   (R)-2,3-Dihydroxy-3-methylpentanoate → (S)-3-Methyl-2-oxopentanoate + H2O  (cytosol)
   Genes: ilvD [WP_034572890_1]

Subsystem: Valine, leucine, and isoleucine metabolism